AGORA2 Cutibacterium acnes HL037PA2: Nucleotide interconversion
Organism: Cutibacterium acnes HL037PA2
63 reactions and 27 genes.

reaction | equation | compartment | EC | gene rule | PMID
23PDE2: 2,3-Cyclic UMP 3-nucleotidohydrolase | 2,3-cyclic UMP(1-) + H2O -> 3-UMP(2-) + H+ | cytosol | 3.1.4.16 | HMPREF9621_RS07750 | -
23PDE4: 2,3-Cyclic CMP 3-nucleotidohydrolase | 2,3-Cyclic CMP + H2O -> 3-cmp + H+ | cytosol | 3.1.4.16 | HMPREF9621_RS07750 | -
23PDE7: 2,3-Cyclic AMP 3-nucleotidohydrolase | 2,3-Cyclic AMP + H2O -> 3-AMP(2-) + H+ | cytosol | 3.1.4.16 | HMPREF9621_RS07750 | -
23PDE9: 2,3-Cyclic GMP 3-nucleotidohydrolase | 2,3-Cyclic GMP + H2O -> 3-GMP + H+ | cytosol | 3.1.4.16 | HMPREF9621_RS07750 | -
ADK1: Adenylate Kinase | AMP + ATP <-> 2 ADP | cytosol | 2.7.4.3 | 765123.3.1719_17.peg | -
ADK2: adenylate kinase (Inorganic triphosphate) | AMP + triphosphate(5-) <-> ADP + Diphosphate | cytosol | 2.7.4.3 | HMPREF9621_RS07905 | -
ADK3: Adentylate Kinase (GTP) | AMP + GTP <-> ADP + GDP | cytosol | 2.7.4.10, 2.7.4.4 | 765123.3.1719_17.peg | -
ADNCYC: Adenylate Cyclase | ATP -> 3,5-cyclic AMP(1-) + Diphosphate | cytosol | 4.6.1.1 | HMPREF9621_RS11040 or HMPREF9621_RS11040 | -
ADPRDP: ADPribose Diphosphatase | ADPribose + H2O -> AMP + 2 H+ + alpha-D-Ribose 5-phosphate | cytosol | 3.6.1.13 | HMPREF9621_RS00270 | -
ADSS: Adenylosuccinate Synthase | L-aspartate + GTP + IMP -> N6-(1,2-Dicarboxyethyl)-AMP + GDP + 2 H+ + phosphate | cytosol | 6.3.4.4 | 765123.3.1561.peg | -
BPNT: 3, 5-Bisphosphate Nucleotidase | H2O + adenosine 3,5-bismonophosphate(4-) -> AMP + phosphate | cytosol | 3.1.3.7, 3.1.3.97 | - | -
CYTK1: Cytidylate Kinase (CMP) | ATP + CMP <-> ADP + CDP | cytosol | 2.7.4.14, 2.7.4.25 | HMPREF9621_RS01180 | -
ADK5: adenylate kinase (CTP) | AMP + CTP <-> ADP + CDP | cytosol | - | 765123.3.1719_17.peg | -
NDPK3: Nucleoside-Diphosphate Kinase (ATP:CDP) | ATP + CDP <-> ADP + CTP | cytosol | 2.7.4.6 | HMPREF9621_RS03115 | -
RNTR3: ribonucleoside-triphosphate reductase (CTP) | CTP + Reduced thioredoxin -> dCTP + H2O + Oxidized thioredoxin | cytosol | 1.17.4.2 | HMPREF9621_RS06460 | -
ADK8: adenylate kinase (dCTP) | AMP + dCTP <-> ADP + dCDP | cytosol | - | 765123.3.1719_17.peg | -
CYTK2: Cytidylate Kinase (dCMP) | ATP + dCMP <-> ADP + dCDP | cytosol | 2.7.4.13, 2.7.4.14, 2.7.4.25 | HMPREF9621_RS01180 | -
NDPK7: Nucleoside-Diphosphate Kinase (ATP:dCDP) | ATP + dCDP <-> ADP + dCTP | cytosol | 2.7.4.6 | HMPREF9621_RS03115 | -
RNDR3: Ribonucleoside-Diphosphate Reductase (CDP) | CDP + Reduced thioredoxin -> dCDP + H2O + Oxidized thioredoxin | cytosol | 1.17.4.1 | HMPREF9621_RS06530 or HMPREF9621_RS06535 | -
DGK1: Deoxyguanylate Kinase (dGMP:ATP) | ATP + dGMP <-> ADP + dGDP | cytosol | 2.7.4.12, 2.7.4.13, 2.7.4.8 | HMPREF9621_RS01290 | -
ADK9: adenylate kinase (dGTP) | AMP + dGTP <-> ADP + dGDP | cytosol | - | 765123.3.1719_17.peg | -
NDPK5: Nucleoside-Diphosphate Kinase (ATP:dGDP) | ATP + dGDP <-> ADP + dGTP | cytosol | 2.7.4.6 | HMPREF9621_RS03115 | -
DURIK1: Deoxyuridine Kinase (ATP:Deoxyuridine) | ATP + Deoxyuridine -> ADP + dUMP + H+ | cytosol | 2.7.1.145, 2.7.1.21 | HMPREF9621_RS01990 | -
TMDS: Thymidylate Synthase | dUMP + 5,10-Methylenetetrahydrofolate -> 7,8-Dihydrofolate + dTMP | cytosol | 2.1.1.45 | 765123.3.1897_20.peg | -
DTMPK: DTMP Kinase | ATP + dTMP -> ADP + dTDP | cytosol | 2.7.4.12, 2.7.4.13, 2.7.4.9 | HMPREF9621_RS10765 | -
ADK10: adenylate kinase (dTTP) | AMP + dTTP <-> ADP + dTDP | cytosol | - | 765123.3.1719_17.peg | -
NDPK4: Nucleoside-Diphosphate Kinase (ATP:dTDP) | ATP + dTDP <-> ADP + dTTP | cytosol | 2.7.4.6 | HMPREF9621_RS03115 | -
DURIPP: Deoxyuridine Phosphorylase | Deoxyuridine + phosphate <-> 2-Deoxy-D-ribose 1-phosphate + uracil | cytosol | 2.4.2.1, 2.4.2.2, 2.4.2.3, 2.4.2.4 | HMPREF9621_RS08485 | -
IMPD: IMP Dehydrogenase | H2O + IMP + NAD+ -> H+ + NADH + Xanthosine 5-phosphate | cytosol | 1.1.1.205 | 765123.3.1793_19.peg | -
GMPS2: GMP Synthase | ATP + L-glutamine + H2O + Xanthosine 5-phosphate -> AMP + L-glutamate + GMP + 2 H+ + Diphosphate | cytosol | 6.3.5.2 | 765123.3.1789_17.peg or 765123.3.798_17.peg | -
GK1: Guanylate Kinase (GMP:ATP) | ATP + GMP <-> ADP + GDP | cytosol | 2.7.4.8 | HMPREF9621_RS01290 | -
GK2: guanylate kinase (GMPdATP) | dATP + GMP <-> dADP + GDP | cytosol | 2.7.4.8 | HMPREF9621_RS01290 | -
ADK7: adenylate kinase (dATP) | AMP + dATP <-> ADP + dADP | cytosol | - | 765123.3.1719_17.peg | -
NDPK8: Nucleoside-Diphosphate Kinase (ATP:dADP) | ATP + dADP <-> ADP + dATP | cytosol | 2.7.4.6 | HMPREF9621_RS03115 | -
r0345: ATP:AMP Phosphotransferase Ec:2.7.4.11 | ATP + dAMP(2-) <-> ADP + dADP | cytosol | 2.7.4.11 | HMPREF9621_RS07905 | -
NTD9: 5-Nucleotidase (GMP) | GMP + H2O -> Guanosine + phosphate | cytosol | 3.1.3.5 | HMPREF9621_RS13290 | -
GNNUC: Guanosine ribohydrolase | Guanosine + H2O -> Guanine + D-ribose | cytosol | 3.2.2.1 | HMPREF9621_RS06720 | -
NTD10: 5-Nucleotidase (XMP) | H2O + Xanthosine 5-phosphate -> phosphate + xanthosine | cytosol | 3.1.3.5 | HMPREF9621_RS13290 | -
PUNP7: Purine-Nucleoside Phosphorylase (Xanthosine) | phosphate + xanthosine <-> alpha-D-Ribose 1-phosphate + Xanthine | cytosol | 2.4.2.-, 2.4.2.1 | HMPREF9621_RS08485 | -
PUNP1: Purine-Nucleoside Phosphorylase (Adenosine) | Adenosine + phosphate <-> Adenine + alpha-D-Ribose 1-phosphate | cytosol | 2.4.2.1 | HMPREF9621_RS08485 | -
XTSNH: Xanthosine hydrolase | H2O + xanthosine -> D-ribose + Xanthine | cytosol | 3.2.2.8 | HMPREF9621_RS06720 | -
INSH: Inosine hydrolase | H2O + Inosine -> Hypoxanthine + D-ribose | cytosol | 3.2.2.8 | HMPREF9621_RS06720 | -
NDPK1: Nucleoside-Diphosphate Kinase (ATP:GDP) | ATP + GDP <-> ADP + GTP | cytosol | 2.7.4.6 | HMPREF9621_RS03115 | -
NDPK2: Nucleoside-Diphosphate Kinase (ATP:UDP) | ATP + UDP <-> ADP + UTP | cytosol | 2.7.4.6 | 765123.3.672_16.peg | -
CTPS1: CTP Synthase (NH3) | ATP + Ammonium + UTP -> ADP + CTP + 2 H+ + phosphate | cytosol | 6.3.4.2 | HMPREF9621_RS00265 | -
RNTR4: ribonucleoside-triphosphate reductase (UTP) | Reduced thioredoxin + UTP -> dUTP + H2O + Oxidized thioredoxin | cytosol | 1.17.4.2 | HMPREF9621_RS06460 | -
ADK11: adenylate kinase (dUTP) | AMP + dUTP <-> ADP + dUDP | cytosol | - | 765123.3.1719_17.peg | -
NDPK6: Nucleoside-Diphosphate Kinase (ATP:dUDP) | ATP + dUDP <-> ADP + dUTP | cytosol | 2.7.4.6 | HMPREF9621_RS03115 | -
UTPATPT: Uridine triphosphate:AMP phosphotransferase | AMP + UTP <-> ADP + UDP | cytosol | 2.7.4.10 | 765123.3.1719_17.peg | -
NTD6: 5-Nucleotidase (dAMP) | dAMP(2-) + H2O -> 2-deoxyadenosine + phosphate | cytosol | 3.1.3.5, 3.1.3.89 | HMPREF9621_RS13290 | -
DADA: Deoxyadenosine Deaminase | 2-deoxyadenosine + H2O + H+ -> Deoxyinosine + Ammonium | cytosol | 3.5.4.4 | HMPREF9621_RS12400 | -
NTD7: 5-Nucleotidase (AMP) | AMP + H2O -> Adenosine + phosphate | cytosol | 3.1.3.5 | HMPREF9621_RS13290 | -
NTD8: 5-Nucleotidase (dGMP) | dGMP + H2O -> Deoxyguanosine + phosphate | cytosol | 3.1.3.5, 3.1.3.89 | HMPREF9621_RS13290 | -
RNDR1: Ribonucleoside-Diphosphate Reductase (ADP) | ADP + Reduced thioredoxin -> dADP + H2O + Oxidized thioredoxin | cytosol | 1.17.4.1 | HMPREF9621_RS06530 or HMPREF9621_RS06535 | -
RNDR2: Ribonucleoside-Diphosphate Reductase (GDP) | GDP + Reduced thioredoxin -> dGDP + H2O + Oxidized thioredoxin | cytosol | 1.17.4.1 | HMPREF9621_RS06530 or HMPREF9621_RS06535 | -
RNDR4: Ribonucleoside-Diphosphate Reductase (UDP) | Reduced thioredoxin + UDP -> dUDP + H2O + Oxidized thioredoxin | cytosol | 1.17.4.1 | HMPREF9621_RS06530 or HMPREF9621_RS06535 | -
RNTR1: ribonucleoside-triphosphate reductase (ATP) | ATP + Reduced thioredoxin -> dATP + H2O + Oxidized thioredoxin | cytosol | 1.17.4.2 | HMPREF9621_RS06460 | -
RNTR2: ribonucleoside-triphosphate reductase (GTP) | GTP + Reduced thioredoxin -> dGTP + H2O + Oxidized thioredoxin | cytosol | 1.17.4.2 | HMPREF9621_RS06460 | -
SADT: Sulfate Adenylyltransferase | ATP + H+ + sulfate -> 5-adenylyl sulfate(2-) + Diphosphate | cytosol | 2.7.7.4 | 765123.3.1980_4.peg or 765123.3.1983_11.peg | -
TMDK1: Thymidine Kinase (ATP:Thymidine) | ATP + Thymidine -> ADP + dTMP + H+ | cytosol | 2.7.1.145, 2.7.1.21 | HMPREF9621_RS01990 | -
URIDK1: uridylate kinase (UMP) | ATP + UMP -> ADP + UDP | cytosol | 2.7.4.22 | 765123.3.1094_15.peg | -
CYTDK3: ITPcytidine 5-phosphotransferase | Cytidine + ITP(3-) -> CMP + H+ + IDP(3-) | cytosol | 2.7.4.14 | HMPREF9621_RS01180 | -
NDPK9: Nucleoside-Diphosphate Kinase (ATP:IDP) | ATP + IDP(3-) <-> ADP + ITP(3-) | cytosol | 2.7.4.6 | HMPREF9621_RS03115 | -

Genes: HMPREF9621_RS07750, 765123.3.1719_17.peg, HMPREF9621_RS07905, HMPREF9621_RS11040, HMPREF9621_RS00270, 765123.3.1561.peg, HMPREF9621_RS00265, HMPREF9621_RS01180, HMPREF9621_RS12400, HMPREF9621_RS01290, HMPREF9621_RS10765, HMPREF9621_RS01990, HMPREF9621_RS08485, 765123.3.1789_17.peg, 765123.3.798_17.peg, HMPREF9621_RS06720, 765123.3.1793_19.peg, HMPREF9621_RS03115, 765123.3.672_16.peg, HMPREF9621_RS13290, HMPREF9621_RS06530, HMPREF9621_RS06535, HMPREF9621_RS06460, 765123.3.1980_4.peg, 765123.3.1983_11.peg, 765123.3.1897_20.peg, 765123.3.1094_15.peg